# Photosynthesis > photophosphorylation > chlororespiration > NADH dehydrogenase-like (NDH) complex > membrane subcomplex M > component NdhC

Organism: Triticum dicoccoides
Source: MapMan bin assignment (PLAZA 5.0)

Genes assigned to this bin (3):
- TRIDC5AG058100
- TRIDC5AG058060
- TRIDC1AG029660

Identifier: 1.1.8.1.1.3
Parent bin: Photosynthesis > photophosphorylation > chlororespiration > NADH dehydrogenase-like (NDH) complex > membrane subcomplex M
